AGORA2 Bacteroides acidifaciens ERR2221207: Starch and sucrose metabolism
Organism: Bacteroides acidifaciens ERR2221207
13 reactions and 22 genes.

1. Amylomaltase (maltotriose), EC 2.4.1.25
   Maltose + maltotriose -> D-glucose + Maltotetraose  (cytosol)
   Genes: ERR2221207.contigs.RAST.CDS.3280

2. beta-glucosidase (methyl-alpha-D-glucoside), EC 3.2.1.21
   H2O + alpha-Methyl-D-glucoside <-> D-glucose + methanol  (cytosol)
   Genes: ERR2221207.contigs.RAST.CDS.2256 or ERR2221207.contigs.RAST.CDS.3561 or ERR2221207.contigs.RAST.CDS.501 or ERR2221207.contigs.RAST.CDS.2261 or ERR2221207.contigs.RAST.CDS.687 or ERR2221207.contigs.RAST.CDS.1246 or ERR2221207.contigs.RAST.CDS.51 or ERR2221207.contigs.RAST.CDS.2257 or ERR2221207.contigs.RAST.CDS.1245

3. beta-glucosidase, EC 3.2.1.21
   H2O + beta-Methylglucoside <-> D-glucose + methanol  (cytosol)
   Genes: ERR2221207.contigs.RAST.CDS.1246 or ERR2221207.contigs.RAST.CDS.687 or ERR2221207.contigs.RAST.CDS.2261 or ERR2221207.contigs.RAST.CDS.501 or ERR2221207.contigs.RAST.CDS.3561 or ERR2221207.contigs.RAST.CDS.2256 or ERR2221207.contigs.RAST.CDS.1245 or ERR2221207.contigs.RAST.CDS.2257 or ERR2221207.contigs.RAST.CDS.51

4. Maltose phosphorylase, EC 2.4.1.8
   Maltose + phosphate <-> beta D-Glucose 1-phosphate + D-glucose  (cytosol)
   Genes: ERR2221207.contigs.RAST.CDS.1097 and ERR2221207.contigs.RAST.CDS.1097

5. alpha,alpha-Trehalose:orthophosphate beta-D-glucosyltransferase, EC 2.4.1.64
   phosphate + Trehalose <-> beta D-Glucose 1-phosphate + D-glucose  (cytosol)
   Genes: ERR2221207.contigs.RAST.CDS.1097 and ERR2221207.contigs.RAST.CDS.1097

6. Amylomaltase (maltotetraose), EC 2.4.1.25
   Maltose + Maltotetraose -> D-glucose + maltopentaose  (cytosol)
   Genes: ERR2221207.contigs.RAST.CDS.3280

7. Amylomaltase (maltopentaose), EC 2.4.1.25
   Maltose + maltopentaose -> D-glucose + Maltohexaose  (cytosol)
   Genes: ERR2221207.contigs.RAST.CDS.3280

8. Amylomaltase (maltohexaose), EC 2.4.1.25
   Maltose + Maltohexaose -> D-glucose + maltoheptaose  (cytosol)
   Genes: ERR2221207.contigs.RAST.CDS.3280

9. 1,4-beta-D-Glucan glucohydrolase, EC 3.2.1.21
   cellobiose + H2O -> 2 D-glucose  (cytosol)
   Genes: ERR2221207.contigs.RAST.CDS.51 or ERR2221207.contigs.RAST.CDS.2257 or ERR2221207.contigs.RAST.CDS.1245 or ERR2221207.contigs.RAST.CDS.3561 or ERR2221207.contigs.RAST.CDS.2256 or ERR2221207.contigs.RAST.CDS.2261 or ERR2221207.contigs.RAST.CDS.501 or ERR2221207.contigs.RAST.CDS.687 or ERR2221207.contigs.RAST.CDS.1246

10. beta-fructofuranosidase, EC 3.2.1.26
   H2O + Sucrose 6-phosphate -> D-Fructose + D-Glucose 6-phosphate  (cytosol)
   Genes: ERR2221207.contigs.RAST.CDS.2494 or ERR2221207.contigs.RAST.CDS.2492 or ERR2221207.contigs.RAST.CDS.2495

11. glycogen phosphorylase
   Glycogen + phosphate -> D-Glucose 1-phosphate  (cytosol)
   Genes: ERR2221207.contigs.RAST.CDS.524

12. Alpha-Glucosidase, EC 3.2.1.20
   H2O + Maltose -> 2 D-glucose  (cytosol)
   Genes: (ERR2221207.contigs.RAST.CDS.2222 or ERR2221207.contigs.RAST.CDS.3635 or ERR2221207.contigs.RAST.CDS.3661 or ERR2221207.contigs.RAST.CDS.3863) or (ERR2221207.contigs.RAST.CDS.3312 or ERR2221207.contigs.RAST.CDS.1119)

13. Alpha, Alpha-Trehalase, EC 3.2.1.28
   H2O + Trehalose -> 2 D-glucose  (cytosol)
   Genes: ERR2221207.contigs.RAST.CDS.1335